Adrenergic signaling in cardiomyocytes - Colius striatus (speckled mousebird)
KEGG pathway csti04261
Organism: Colius striatus (speckled mousebird) (Eukaryotes > Animals > Birds > other Telluraves)
The steps and any description are KEGG's general ones. This genome's genes are matched to them by orthology.
Class: Organismal Systems > Circulatory system

Cardiac myocytes express at least six subtypes of adrenergic receptor (AR) which include three subtypes of beta-AR (beta-1, beta-2, beta-3) and three subtypes of the alpha-1-AR (alpha-1A, alpha-1B, and alpha-1C). In the human heart the beta-1-AR is the pre- dominate receptor. Acute sympathetic stimulation of cardiac beta-1-ARs induces positive inotropic and chronotropic effects, the most effective mechanism to acutely increase output of the heart, by coupling to Gs, formation of cAMP by adenylyl cyclase (AC), and PKA- dependent phosphorylation of various target proteins (e.g., ryanodine receptor [RyR]; phospholamban [PLB], troponin I [TnI], and the L-type Ca2+ channel [LTCC]). Chronic beta-1-AR stimulation is detrimental and induces cardiomyocyte hypertrophy and apoptosis. beta-2-AR coupled to Gs exerts a proapoptotic action as well as beta-1-AR, while beta-2-AR coupled to Gi exerts an antiapoptotic action.

Interactions and regulation (reference wiring, genes placed by orthology):
Key: -> activation, -| inhibition, => induced expression, =| repressed expression, --- binding, -+- dissociation, ..> indirect effect, -/- lost interaction, ... state change.
L-Noradrenaline -> ADRB2
ADRB2 -> GNAS; GNAI3/GNAI1
GNAS -> ADCY1/ADCY7/ADCY9
ADCY1/ADCY7/ADCY9 -> RAPGEF4
RAPGEF4 -> MAPK12 group (MAPK12, MAPK13, MAPK14, MAPK11)
GNAI3/GNAI1 -> MAPK1; PIK3CG
PIK3CG -> AKT1/AKT2/AKT3
L-Adrenaline -> ADRB2
Isoproterenol -> ADRB2
KCNK2 --- POPDC1/POPDC2/POPDC3
3',5'-Cyclic AMP -> PRKACB; POPDC1/POPDC2/POPDC3
PRKACB -> ATP1A1 group (ATP1A1, ATP1B4, ATP1B3, ATP1B1); SLC9A1; KCNQ1/KCNE1; ATP2B1/ATP2B4; SLC8A3/SLC8A1; SCN4B; CACNA1C group (CACNA1C, CACNA1D, CACNA1S, CACNB4, CACNA2D1, CACNA2D3, CACNA2D4, CACNG1, CACNG2, CACNG3, CACNG4, CACNG5); PLN; CREB1 group (CREB1, ATF2, ATF4, CREB3, CREB3L2, CREB3L1, CREB3L3, CREB5) (phosphorylation)
PLN --- ATP2A2
PPP2CA group (PPP2CA, PPP2R2D, PPP2R2A, PPP2R2C, PPP2R2B, PPP2R3C, PPP2R3B, PPP2R5E, PPP2R5D, PPP2R5C, PPP2R5A, 104551338 [PPP2C]) -| CACNA1C group (dephosphorylation)
Calcium cation -> CALML4 group (CALML4, CALM2, CALM1, 104555353 [CALM])
CALML4 group -> CAMK2A/CAMK2D
CAMK2A/CAMK2D -> SCN4B; CACNA1C group (phosphorylation)
PPP1CA/PPP1CB/PPP1CC -| CACNA1C group (dephosphorylation)
Calcium cation --- TNNC1
PPP1CA/PPP1CB/PPP1CC -> PLN (dephosphorylation)
PLCB2/PLCB1 -> Diacylglycerol; D-myo-Inositol 1,4,5-trisphosphate
Diacylglycerol -> PRKCA
PRKCA -> MAPK1
MAPK1 -> RPS6KA5
RPS6KA5 -> CREB1 group (phosphorylation)
CREM -| BCL2; CREB1 group
L-Noradrenaline -> ADRA1A/ADRA1B
L-Adrenaline -> ADRA1A/ADRA1B
AGT -> AGTR1/AGTR2
TPM1 group (TPM1, TPM2, TPM4, 104550806 [TPM3]) --- ACTC1
ACTC1 --- MYL3/104556798 [MYL2]
Calcium cation -> PRKCA

Genes:
ADRB2 (104552805): beta-2 adrenergic receptor [K04142]
GNAS (104551047): guanine nucleotide-binding protein G(s) subunit alpha [K04632]
ADCY1 (104559934): LOW QUALITY PROTEIN: adenylate cyclase type 1-like [K08041; EC 4.6.1.1]
ADCY7 (104553421): adenylate cyclase type 7-like [K08047; EC 4.6.1.1]
ADCY9 (104562692): adenylate cyclase type 9 [K08049; EC 4.6.1.1]
POPDC1 (104551264): blood vessel epicardial substance-like [K21108]
POPDC2 (104551689): popeye domain-containing protein 2 [K26206]
POPDC3 (104559810): popeye domain-containing protein 3 [K26207]
KCNK2 (104557762): potassium channel subfamily K member 2 [K04913]
PRKACB (104555809): cAMP-dependent protein kinase catalytic subunit beta isoform X1 [K04345; EC 2.7.11.11]
ATP1A1 (104554900): sodium/potassium-transporting ATPase subunit alpha-1 [K01539; EC 7.2.2.13]
ATP1B4 (104553665): protein ATP1B4 [K01540]
ATP1B3 (104554005): sodium/potassium-transporting ATPase subunit beta-3-like [K01540]
ATP1B1 (104557212): sodium/potassium-transporting ATPase subunit beta-1 [K01540]
SLC9A1 (104552837): sodium/hydrogen exchanger 1 [K05742]
KCNQ1 (104560593): potassium voltage-gated channel subfamily KQT member 1 [K04926]
KCNE1 (104552475): potassium voltage-gated channel subfamily E member 1-like [K04894]
ATP2B1 (104554369): plasma membrane calcium-transporting ATPase 1 isoform X1 [K05850; EC 7.2.2.10]
ATP2B4 (104556864): plasma membrane calcium-transporting ATPase 1-like [K05850; EC 7.2.2.10]
SLC8A3 (104555243): sodium/calcium exchanger 3 [K05849]
SLC8A1 (104558943): sodium/calcium exchanger 1 [K05849]
SCN4B (104551843): sodium channel subunit beta-4 [K04848]
CACNA1C (104563363): voltage-dependent L-type calcium channel subunit alpha-1C [K04850]
CACNA1D (104561672): voltage-dependent L-type calcium channel subunit alpha-1D [K04851]
CACNA1S (104561676): voltage-dependent L-type calcium channel subunit alpha-1S [K04857]
CACNB4 (104553801): voltage-dependent L-type calcium channel subunit beta-4 [K04865]
CACNA2D1 (104562208): voltage-dependent calcium channel subunit alpha-2/delta-1 [K04858]
CACNA2D3 (104554584): voltage-dependent calcium channel subunit alpha-2/delta-3 [K04860]
CACNA2D4 (104557739): voltage-dependent calcium channel subunit alpha-2/delta-4 [K04861]
CACNG1 (104551147): voltage-dependent calcium channel gamma-1 subunit [K04866]
CACNG2 (104560857): LOW QUALITY PROTEIN: voltage-dependent calcium channel gamma-2 subunit-like [K04867]
CACNG3 (104555637): voltage-dependent calcium channel gamma-3 subunit [K04868]
CACNG4 (104558070): voltage-dependent calcium channel gamma-4 subunit [K04869]
CACNG5 (104559885): voltage-dependent calcium channel gamma-5 subunit [K04870]
CALML4 (104549992): calmodulin-like protein 4 [K02183]
CALM2 (104553129): calmodulin [K02183]
104555353: calmodulin, striated muscle-like [K02183]
CALM1 (104563365): LOW QUALITY PROTEIN: calmodulin-A-like [K02183]
CAMK2A (104554142): calcium/calmodulin-dependent protein kinase type II subunit alpha [K04515; EC 2.7.11.17]
CAMK2D (104560468): calcium/calmodulin-dependent protein kinase type II subunit delta [K04515; EC 2.7.11.17]
104551338: serine/threonine-protein phosphatase 2A catalytic subunit beta isoform [K04382; EC 3.1.3.16]
PPP2CA (104561912): serine/threonine-protein phosphatase 2A catalytic subunit alpha isoform [K04382; EC 3.1.3.16]
PPP2R2D (104550793): serine/threonine-protein phosphatase 2A 55 kDa regulatory subunit B delta isoform [K04354]
PPP2R2A (104551365): serine/threonine-protein phosphatase 2A 55 kDa regulatory subunit B alpha isoform [K04354]
PPP2R2C (104558491): serine/threonine-protein phosphatase 2A 55 kDa regulatory subunit B gamma isoform [K04354]
PPP2R2B (104562264): serine/threonine-protein phosphatase 2A 55 kDa regulatory subunit B beta isoform-like [K04354]
PPP2R3C (104554385): serine/threonine-protein phosphatase 2A regulatory subunit B'' subunit gamma [K11583]
PPP2R3B (104563649): serine/threonine-protein phosphatase 2A regulatory subunit B'' subunit beta [K11583]
PPP2R5E (104550394): serine/threonine-protein phosphatase 2A 56 kDa regulatory subunit epsilon isoform [K11584]
PPP2R5D (104555738): serine/threonine-protein phosphatase 2A 56 kDa regulatory subunit delta isoform [K11584]
PPP2R5C (104557877): serine/threonine-protein phosphatase 2A 56 kDa regulatory subunit gamma isoform [K11584]
PPP2R5A (104562952): serine/threonine-protein phosphatase 2A 56 kDa regulatory subunit alpha isoform [K11584]
PPP1CA (104551362): serine/threonine-protein phosphatase PP1-alpha catalytic subunit [K06269; EC 3.1.3.16]
PPP1CB (104554254): serine/threonine-protein phosphatase PP1-beta catalytic subunit [K06269; EC 3.1.3.16]
PPP1CC (104559158): serine/threonine-protein phosphatase PP1-gamma catalytic subunit [K06269; EC 3.1.3.16]
TNNC1 (104559682): troponin C, slow skeletal and cardiac muscles [K05865]
TPM1 (104551707): tropomyosin alpha-1 chain-like [K10373]
TPM2 (104553094): tropomyosin alpha-4 chain isoform X1 [K10374]
104550806: tropomyosin alpha-3 chain [K09290]
TPM4 (104550723): tropomyosin alpha-1 chain-like [K10375]
ACTC1 (104562459): actin, alpha cardiac muscle 1 [K12314]
104556798: myosin regulatory light chain 2A, cardiac muscle isoform-like [K10351]
MYL3 (104554256): myosin light chain 1, cardiac muscle [K12749]
PLN (104556119): cardiac phospholamban [K05852]
ATP2A2 (104554937): sarcoplasmic/endoplasmic reticulum calcium ATPase 2 [K05853; EC 7.2.2.10]
AGT (104554754): angiotensinogen [K09821]
AGTR1 (104552644): type-1 angiotensin II receptor [K04166]
AGTR2 (104558985): type-2 angiotensin II receptor [K04167]
ADRA1A (104561567): alpha-1A adrenergic receptor [K04135]
ADRA1B (104554201): alpha-1B adrenergic receptor [K04136]
PLCB2 (104552850): 1-phosphatidylinositol 4,5-bisphosphate phosphodiesterase beta-2-like [K05858; EC 3.1.4.11]
PLCB1 (104557540): 1-phosphatidylinositol 4,5-bisphosphate phosphodiesterase beta-1 [K05858; EC 3.1.4.11]
PRKCA (104553475): protein kinase C alpha type [K02677; EC 2.7.11.13]
MAPK1 (104552957): LOW QUALITY PROTEIN: mitogen-activated protein kinase 1-like [K04371; EC 2.7.11.24]
RPS6KA5 (104555508): ribosomal protein S6 kinase alpha-5 [K04445; EC 2.7.11.1]
CREB1 (104561038): cyclic AMP-responsive element-binding protein 1 isoform X1 [K05870]
ATF2 (104551232): cyclic AMP-dependent transcription factor ATF-2 isoform X1 [K04450]
ATF4 (104560066): cyclic AMP-dependent transcription factor ATF-4 [K04374]
CREB3 (104551908): cyclic AMP-responsive element-binding protein 3-like [K09048]
CREB3L2 (104558993): cyclic AMP-responsive element-binding protein 3-like protein 2 [K09048]
CREB3L1 (104562314): cyclic AMP-responsive element-binding protein 3-like protein 1 [K09048]
CREB3L3 (104563443): cyclic AMP-responsive element-binding protein 3-like protein 3 [K09048]
CREB5 (104554297): cyclic AMP-responsive element-binding protein 5 [K09047]
CREM (104555846): cAMP-responsive element modulator isoform X1 [K09052]
BCL2 (104554883): apoptosis regulator Bcl-2 isoform X1 [K02161]
RAPGEF4 (104553476): rap guanine nucleotide exchange factor 4 isoform X1 [K04351]
MAPK12 (104553633): mitogen-activated protein kinase 12 [K04441; EC 2.7.11.24]
MAPK13 (104553743): mitogen-activated protein kinase 13 [K04441; EC 2.7.11.24]
MAPK14 (104553744): mitogen-activated protein kinase 14 [K04441; EC 2.7.11.24]
MAPK11 (104561972): mitogen-activated protein kinase 11 [K04441; EC 2.7.11.24]
GNAI3 (104550106): guanine nucleotide-binding protein G(k) subunit alpha [K04630]
GNAI1 (104556599): guanine nucleotide-binding protein G(i) subunit alpha-1 isoform X1 [K04630]
PIK3CG (104549153): phosphatidylinositol 4,5-bisphosphate 3-kinase catalytic subunit gamma isoform [K21289; EC 2.7.1.153]
AKT1 (104558346): RAC-alpha serine/threonine-protein kinase [K04456; EC 2.7.11.1]
AKT2 (104559631): RAC-beta serine/threonine-protein kinase [K04456; EC 2.7.11.1]
AKT3 (104563100): RAC-gamma serine/threonine-protein kinase [K04456; EC 2.7.11.1]
